Fatty acid biosynthesis in Kytococcus schroeteri

Class: Lipid metabolism. Proteins placed by automatic annotation (unreviewed entries).

Member: beta-ketoacyl-[acyl-carrier-protein] synthase III (EC 2.3.1.180). Genes: fabH (CYJ76_05295, A0A2I1PB72)
  malonyl-[ACP] + acetyl-CoA + H(+) = 3-oxobutanoyl-[ACP] + CO2 + CoA [RHEA:12080]
Member: beta-ketoacyl-[acyl-carrier-protein] synthase I (EC 2.3.1.41); beta-ketoacyl-[acyl-carrier-protein] synthase II (EC 2.3.1.179). Genes: CYJ76_05305 (A0A2I1PB55)
  a fatty acyl-[ACP] + malonyl-[ACP] + H(+) = a 3-oxoacyl-[ACP] + holo-[ACP] + CO2 [RHEA:22836]
  (9Z)-hexadecenoyl-[ACP] + malonyl-[ACP] + H(+) = 3-oxo-(11Z)-octadecenoyl-[ACP] + holo-[ACP] + CO2 [RHEA:55040]
Other members. Genes: acpP (CYJ76_05300, A0A2I1PB68)
